Fluorobenzoate degradation - Lentisphaera profundi
KEGG pathway lpro00364
Organism: Lentisphaera profundi (Prokaryotes > Bacteria > Lentisphaerota > Lentisphaera)
Genes are placed on KEGG's reference pathway by orthology. The organism may not use every step.
Only part of this genome's gene assignments is listed here.
Class: Metabolism > Xenobiotics biodegradation and metabolism

[Reactions]
  5-Fluoromuconolactone => 2-Maleylacetate. 5-Fluoromuconolactone + H2O <=> 2-Maleylacetate + Hydrofluoric acid (R08120, EC 3.1.1.45). Catalysed by carboxymethylenebutenolidase: PQO03_18915.
  4-Fluoromuconolactone => 2-Maleylacetate. 4-Fluoromuconolactone + H2O <=> 2-Maleylacetate + Hydrofluoric acid (R08121, EC 3.1.1.45). Catalysed by carboxymethylenebutenolidase: PQO03_18915.
